UDP-N-acetyl-alpha-D-glucosamine biosynthesis in Acetobacter aceti

Class: Nucleotide-sugar biosynthesis. Proteins placed by automatic annotation (unreviewed entries).

Sub-pathway: UDP-N-acetyl-alpha-D-glucosamine from N-acetyl-alpha-D-glucosamine 1-phosphate
Step 1 of 1: UDP-N-acetylglucosamine diphosphorylase (EC 2.7.7.23); glucosamine-1-phosphate N-acetyltransferase (EC 2.3.1.157). Genes: glmU (A0U92_08585, A0A1U9KKP2)
  N-acetyl-alpha-D-glucosamine 1-phosphate + UTP + H(+) = UDP-N-acetyl-alpha-D-glucosamine + diphosphate [RHEA:13509]
  alpha-D-glucosamine 1-phosphate + acetyl-CoA = N-acetyl-alpha-D-glucosamine 1-phosphate + CoA + H(+) [RHEA:13725]
